Enterobacter asburiae 161373-yvys
=================================

Carbohydrate-active enzymes of this genome, by CAZy family (locus or protein name [GenBank protein]).
Taxonomy ID: 61645
Lineage: cellular organisms; Bacteria; Pseudomonadati; Pseudomonadota; Gammaproteobacteria; Enterobacterales; Enterobacteriaceae; Enterobacter; Enterobacter cloacae complex
Glycoside Hydrolases (GH) in 57 proteins; GlycosylTransferases (GT) in 46 proteins; Carbohydrate Esterases (CE) in 7 proteins; Carbohydrate-Binding Modules (CBM) in 9 proteins

GH1
  LCD39_06770 [UOZ19698.1]
  LCD39_17220 [UOZ17565.1]
  LCD39_16050 [UOZ17355.1]
  LCD39_14840 (AscB) [UOZ17132.1]
  LCD39_17960 (BglA) [UOZ17694.1]
GH2
  LCD39_11515 [UOZ20653.1]
  LCD39_04860 [UOZ19368.1]
  LCD39_18660 (LacZ) [UOZ17819.1]
GH3
  LCD39_09290 [UOZ20168.1]
  LCD39_08295 (NagZ) [UOZ20620.1]
  LCD39_14800 (BglX) [UOZ17124.1]
GH4
  LCD39_09055 [UOZ20127.1]
  LCD39_00075 [UOZ18507.1]
  LCD39_16275 [UOZ17399.1]
GH8
  LCD39_21260 (BcsZ) [UOZ20751.1]
  LCD39_21310 [UOZ18290.1]
GH13
  LCD39_11465 (TreY) [UOZ20561.1]
  LCD39_02360 (TreC) [UOZ18913.1]
  LCD39_00735 [UOZ18623.1]
  LCD39_13820 (AmyA) [UOZ16954.1]
GH19
  LCD39_08655 [UOZ20052.1]
GH20
  LCD39_02380 [UOZ18916.1]
GH23
  LCD39_18200 (MltC) [UOZ20716.1]
  LCD39_16410 (MltF) [UOZ17426.1]
  LCD39_03030 (SltY) [UOZ19033.1]
  LCD39_12850 (EmtA) [UOZ16787.1]
  LCD39_08770 [UOZ20074.1]
GH23+CBM50+CBM50
  LCD39_04010 (MltD) [UOZ19213.1]
GH24
  LCD39_16930 [UOZ20704.1]
  LCD39_09935 [UOZ20285.1]
  LCD39_01475 [UOZ18759.1]
  LCD39_19120 [UOZ17900.1]
GH31
  LCD39_00355 (YicI) [UOZ18553.1]
  LCD39_06795 [UOZ19703.1]
GH32
  LCD39_11575 [UOZ16550.1]
GH36
  LCD39_22050 [UOZ18414.1]
GH37
  LCD39_12830 [UOZ16783.1]
  LCD39_21190 [UOZ18272.1]
GH43
  LCD39_03540 [UOZ19130.1]
GH73
  LCD39_00740 [UOZ18624.1]
  LCD39_08165 (FlgJ) [UOZ19962.1]
GH77
  LCD39_20725 (MalQ) [UOZ18190.1]
GH102
  LCD39_17615 (MltA) [UOZ17640.1]
GH103
  LCD39_17135 (MltB) [UOZ17548.1]
GH105
  LCD39_13345 [UOZ20667.1]
GH186
  LCD39_08000 (MdoG) [UOZ19932.1]
  LCD39_11070 [UOZ20493.1]
GHnc
  LCD39_23075 [UOZ20818.1]
  LCD39_00105 [UOZ18513.1]
  LCD39_08250 (YceG) [UOZ19979.1]
GT2
  LCD39_21270 (BcsA) [UOZ20752.1]
  LCD39_17875 (WcaA) [UOZ20713.1]
  LCD39_20945 (ArnC) [UOZ20744.1]
  LCD39_11485 [UOZ20651.1]
  LCD39_00530 [UOZ18586.1]
  LCD39_00575 [UOZ18595.1]
  LCD39_20870 [UOZ18216.1]
  LCD39_14540 (WcaA) [UOZ17076.1]
  LCD39_14520 (WcaE) [UOZ17073.1]
  LCD39_08005 (MdoH) [UOZ19933.1]
  LCD39_16680 [UOZ17470.1]
  LCD39_00500 [UOZ18580.1]
  LCD39_00490 [UOZ18578.1]
  LCD39_05585 (PgaC) [UOZ19489.1]
  LCD39_02515 [UOZ18940.1]
GT4
  LCD39_14415 [UOZ17053.1]
  LCD39_00505 [UOZ18581.1]
  LCD39_00510 [UOZ18582.1]
  LCD39_14495 (WcaI) [UOZ17068.1]
  LCD39_14465 (WcaL) [UOZ17062.1]
  LCD39_00570 [UOZ18594.1]
  LCD39_14420 [UOZ17054.1]
GT5
  LCD39_20765 (GlgA) [UOZ20740.1]
GT9
  LCD39_00540 (RfaC) [UOZ18588.1]
  LCD39_00515 (RfaQ) [UOZ18583.1]
  LCD39_00545 (RfaF) [UOZ18589.1]
GT19
  LCD39_03860 (LpxB) [UOZ19191.1]
GT20
  LCD39_13490 (OtsA) [UOZ16899.1]
GT25
  LCD39_10510 [UOZ20393.1]
GT26
  LCD39_21600 (RffM) [UOZ18334.1]
GT28
  LCD39_03440 (MurG) [UOZ19110.1]
GT30
  LCD39_00495 (WaaA) [UOZ18579.1]
GT35
  LCD39_20760 (GlgP) [UOZ18197.1]
  LCD39_20730 (MalP) [UOZ18191.1]
GT51
  LCD39_03705 (MrcB) [UOZ19160.1]
  LCD39_19725 (MtgA) [UOZ18007.1]
  LCD39_16260 (PbpC) [UOZ17396.1]
  LCD39_20630 (MrcA) [UOZ18171.1]
GT56
  LCD39_21610 [UOZ18336.1]
GT83
  LCD39_20930 (ArnT) [UOZ18227.1]
GT85
  LCD39_12000 [UOZ16631.1]
GT119
  LCD39_03435 (FtsW) [UOZ19109.1]
  LCD39_05985 (MrdB) [UOZ19563.1]
GT120
  LCD39_21605 (WzyE) [UOZ18335.1]
GT121
  LCD39_00525 [UOZ18585.1]
GTnc
  LCD39_14530 (WcaC) [UOZ17074.1]
CE4
  LCD39_07695 (PuuE) [UOZ20616.1]
CE4+GH153
  LCD39_05590 (PgaB) [UOZ19490.1]
  LCD39_18405 (PgaB) [UOZ17776.1]
CE8
  LCD39_06490 [UOZ19643.1]
CE9
  LCD39_06135 (NagA) [UOZ19584.1]
CE11
  LCD39_03470 (LpxC) [UOZ19116.1]
CEnc
  LCD39_09060 (ChbG) [UOZ20128.1]
CBM34+GH13
  LCD39_04510 (MalZ) [UOZ19304.1]
CBM48+GH13
  LCD39_11460 (GlgX) [UOZ20560.1]
  LCD39_11470 (TreZ) [UOZ20562.1]
  LCD39_20775 (GlgX) [UOZ18199.1]
CBM50
  LCD39_13255 (MepM) [UOZ16858.1]
  LCD39_17890 [UOZ17681.1]
  LCD39_17375 (NlpD) [UOZ17594.1]
CBMnc+GH13
  LCD39_20780 (GlgB) [UOZ18200.1]